# Pedobacter sp. KLB.chiD

Carbohydrate-active enzymes of this genome, by CAZy family (locus or protein name [GenBank protein]).
Taxonomy ID: 3387402
Lineage: cellular organisms; Bacteria; Pseudomonadati; FCB group; Bacteroidota/Chlorobiota group; Bacteroidota; Sphingobacteriia; Sphingobacteriales; Sphingobacteriaceae; Pedobacter; unclassified Pedobacter
Glycoside Hydrolases (GH) in 123 proteins; GlycosylTransferases (GT) in 64 proteins; Polysaccharide Lyases (PL) in 1 proteins; Carbohydrate Esterases (CE) in 10 proteins; Carbohydrate-Binding Modules (CBM) in 27 proteins

GH1 (1): ACK1I8_14575 [XNI25163.1]
GH2 (6): ACK1I8_18145 [XNI25848.1]; ACK1I8_01090 (GalB) [XNI26806.1]; ACK1I8_06555 [XNI27864.1]; ACK1I8_01640 [XNI26913.1]; ACK1I8_05140 [XNI27591.1]; ACK1I8_19190 [XNI26054.1]
GH2+CBM32 (1): ACK1I8_04470 [XNI27458.1]
GH3 (3): ACK1I8_13310 (BglX) [XNI24916.1]; ACK1I8_16505 [XNI28748.1]; ACK1I8_06290 [XNI27812.1]
GH5 (2): ACK1I8_01635 [XNI26912.1]; ACK1I8_11640 [XNI24603.1]
GH5+CBM6 (1): ACK1I8_15235 [XNI25293.1]
GH10 (2): ACK1I8_01215 [XNI26831.1]; ACK1I8_01250 [XNI26838.1]
GH11 (1): ACK1I8_19255 [XNI26065.1]
GH13 (5): ACK1I8_05255 [XNI27613.1]; ACK1I8_21415 [XNI26485.1]; ACK1I8_21400 [XNI26482.1]; ACK1I8_12070 [XNI24685.1]; ACK1I8_16405 [XNI25519.1]
GH13+GH77 (1): ACK1I8_13765 (TreY) [XNI25006.1]
GH15 (2): ACK1I8_05760 [XNI27711.1]; ACK1I8_03665 [XNI27302.1]
GH16 (4): ACK1I8_12830 [XNI24823.1]; ACK1I8_05160 [XNI27595.1]; ACK1I8_05745 [XNI27708.1]; ACK1I8_18500 [XNI25918.1]
GH18 (2): ACK1I8_18750 [XNI25968.1]; ACK1I8_15775 [XNI25397.1]
GH18+CE4+GT2 (1): ACK1I8_20675 [XNI26340.1]
GH20 (4): ACK1I8_12505 [XNI24770.1]; ACK1I8_06265 [XNI27807.1]; ACK1I8_21530 [XNI26508.1]; ACK1I8_10170 [XNI28565.1]
GH23 (1): ACK1I8_21665 [XNI26535.1]
GH23+CBM50+CBM50 (1): ACK1I8_16680 [XNI25569.1]
GH25 (1): ACK1I8_11265 [XNI24530.1]
GH28 (1): ACK1I8_06365 [XNI27827.1]
GH29 (8): ACK1I8_03475 [XNI27266.1]; ACK1I8_04485 [XNI27461.1]; ACK1I8_03455 [XNI27262.1]; ACK1I8_20800 [XNI26364.1]; ACK1I8_19185 [XNI26053.1]; ACK1I8_13640 [XNI24982.1]; ACK1I8_13655 [XNI24985.1]; ACK1I8_06260 [XNI27806.1]
GH30 (2): ACK1I8_15240 [XNI25294.1]; ACK1I8_05540 [XNI27669.1]
GH31 (1): ACK1I8_02055 [XNI26994.1]
GH32 (1): ACK1I8_16180 [XNI25476.1]
GH33 (1): ACK1I8_10090 [XNI28549.1]
GH35 (1): ACK1I8_05740 [XNI27707.1]
GH37 (1): ACK1I8_16375 (TreF) [XNI28746.1]
GH39 (1): ACK1I8_11930 [XNI24659.1]
GH43 (8): ACK1I8_11280 [XNI24533.1]; ACK1I8_01180 [XNI26824.1]; ACK1I8_01630 [XNI26911.1]; ACK1I8_01625 [XNI26910.1]; ACK1I8_06785 [XNI27909.1]; ACK1I8_13305 [XNI24915.1]; ACK1I8_11950 [XNI24663.1]; ACK1I8_05735 [XNI27706.1]
GH43+CBM32 (1): ACK1I8_01140 [XNI26816.1]
GH43+CBM6 (1): ACK1I8_01210 [XNI26830.1]
GH43+CBM91 (5): ACK1I8_05295 [XNI27621.1]; ACK1I8_04495 [XNI27463.1]; ACK1I8_01255 [XNI26839.1]; ACK1I8_01185 [XNI26825.1]; ACK1I8_04490 [XNI27462.1]
GH43+GH43 (2): ACK1I8_01125 [XNI26813.1]; ACK1I8_05720 [XNI27703.1]
GH51 (3): ACK1I8_11940 [XNI24661.1]; ACK1I8_11945 [XNI24662.1]; ACK1I8_00120 [XNI26620.1]
GH65 (1): ACK1I8_21410 [XNI26484.1]
GH67 (1): ACK1I8_01205 [XNI26829.1]
GH73+CBM50 (2): ACK1I8_18100 [XNI25839.1]; ACK1I8_18095 [XNI25838.1]
GH76 (1): ACK1I8_06700 [XNI27892.1]
GH78 (1): ACK1I8_01085 [XNI26805.1]
GH88 (2): ACK1I8_05145 [XNI27592.1]; ACK1I8_06560 [XNI27865.1]
GH89 (1): ACK1I8_06330 [XNI27820.1]
GH92 (7): ACK1I8_06235 [XNI27801.1]; ACK1I8_14380 [XNI25126.1]; ACK1I8_01445 [XNI26875.1]; ACK1I8_01665 [XNI26918.1]; ACK1I8_08175 [XNI28180.1]; ACK1I8_14420 [XNI25134.1]; ACK1I8_09455 [XNI28426.1]
GH95 (3): ACK1I8_04480 [XNI27460.1]; ACK1I8_01200 [XNI26828.1]; ACK1I8_08170 [XNI28179.1]
GH97 (5): ACK1I8_04500 [XNI27464.1]; ACK1I8_13730 [XNI24999.1]; ACK1I8_01165 [XNI26821.1]; ACK1I8_05135 [XNI27590.1]; ACK1I8_01075 [XNI26803.1]
GH105 (3): ACK1I8_05335 [XNI27628.1]; ACK1I8_05725 [XNI27704.1]; ACK1I8_05165 [XNI27596.1]
GH109 (1): ACK1I8_05595 [XNI27679.1]
GH125 (1): ACK1I8_08150 [XNI28175.1]
GH130 (3): ACK1I8_08380 [XNI28218.1]; ACK1I8_14465 [XNI25143.1]; ACK1I8_17310 [XNI25684.1]
GH144 (1): ACK1I8_13295 [XNI24913.1]
GH146 (3): ACK1I8_04505 [XNI27465.1]; ACK1I8_01135 [XNI26815.1]; ACK1I8_11955 [XNI24664.1]
GH154 (1): ACK1I8_05730 [XNI27705.1]
GH171 (1): ACK1I8_12310 [XNI24732.1]
GH177 (1): ACK1I8_12055 [XNI24682.1]
GHnc (1): ACK1I8_20325 [XNI26277.1]
GT1 (2): ACK1I8_17005 [XNI25624.1]; ACK1I8_18970 (fragment) [XNI26011.1]
GT2 (20): ACK1I8_08930 [XNI28325.1]; ACK1I8_21930 [XNI26587.1]; ACK1I8_01790 [XNI26942.1]; ACK1I8_06180 [XNI27790.1]; ACK1I8_11660 [XNI24607.1]; ACK1I8_01700 [XNI26925.1]; ACK1I8_16870 [XNI25600.1]; ACK1I8_00105 [XNI26617.1]; ACK1I8_03300 [XNI27232.1]; ACK1I8_19815 [XNI26177.1]; ACK1I8_06065 [XNI27771.1]; ACK1I8_15830 [XNI25408.1]; ACK1I8_01770 [XNI26938.1]; ACK1I8_03305 [XNI27233.1]; ACK1I8_09885 (fragment) [XNI28509.1]; ACK1I8_01765 [XNI26937.1]; ACK1I8_20765 [XNI26358.1]; ACK1I8_01865 [XNI26957.1]; ACK1I8_10610 [XNI28649.1]; ACK1I8_16895 [XNI25604.1]
GT4 (17): ACK1I8_01825 [XNI26949.1]; ACK1I8_10585 [XNI28644.1]; ACK1I8_20775 [XNI26360.1]; ACK1I8_09875 [XNI28507.1]; ACK1I8_10580 [XNI28643.1]; ACK1I8_01795 [XNI26943.1]; ACK1I8_20930 [XNI26390.1]; ACK1I8_02750 [XNI27123.1]; ACK1I8_21640 (BshA) [XNI26530.1]; ACK1I8_19820 [XNI26178.1]; ACK1I8_01715 [XNI26928.1]; ACK1I8_19845 [XNI26183.1]; ACK1I8_01720 [XNI26929.1]; ACK1I8_01745 [XNI26933.1]; ACK1I8_01705 [XNI26926.1]; ACK1I8_08385 [XNI28219.1]; ACK1I8_01775 [XNI26939.1]
GT5 (2): ACK1I8_03655 [XNI27300.1]; ACK1I8_19760 (fragment) [XNI26166.1]
GT14 (1): ACK1I8_21255 [XNI26453.1]
GT19 (1): ACK1I8_14440 (LpxB) [XNI25138.1]
GT20 (1): ACK1I8_03670 [XNI27303.1]
GT26 (1): ACK1I8_06195 [XNI27793.1]
GT28 (1): ACK1I8_01935 (MurG) [XNI26970.1]
GT30 (1): ACK1I8_21960 [XNI26593.1]
GT51 (5): ACK1I8_08700 [XNI28281.1]; ACK1I8_02305 (MtgA) [XNI28702.1]; ACK1I8_18215 [XNI25862.1]; ACK1I8_06505 (PbpC) [XNI27855.1]; ACK1I8_15915 [XNI25425.1]
GT119 (3): ACK1I8_01300 [XNI26846.1]; ACK1I8_02430 (RodA) [XNI28704.1]; ACK1I8_01930 [XNI26969.1]
GT130 (1): ACK1I8_16880 [XNI25602.1]
GTnc (7): ACK1I8_03040 [XNI27181.1]; ACK1I8_06185 [XNI27791.1]; ACK1I8_09880 [XNI28508.1]; ACK1I8_19835 [XNI26181.1]; ACK1I8_01725 [XNI26930.1]; ACK1I8_19850 [XNI26184.1]; ACK1I8_11390 [XNI24555.1]
PL42 (1): ACK1I8_05715 [XNI27702.1]
CE4 (1): ACK1I8_14545 (fragment) [XNI25157.1]
CE6 (1): ACK1I8_01170 [XNI26822.1]
CE9 (1): ACK1I8_16595 (NagA) [XNI25554.1]
CE11 (1): ACK1I8_18700 [XNI25958.1]
CE14 (1): ACK1I8_12385 (Bshb1) [XNI24746.1]
CE15 (1): ACK1I8_05195 [XNI27602.1]
CE20 (2): ACK1I8_05795 [XNI27718.1]; ACK1I8_01260 [XNI26840.1]
CBM6 (1): ACK1I8_04265 [XNI27418.1]
CBM13 (1): ACK1I8_01120 [XNI26812.1]
CBM13+GH43 (1): ACK1I8_05320 [XNI27625.1]
CBM32 (2): ACK1I8_14410 [XNI25132.1]; ACK1I8_21305 [XNI26463.1]
CBM48+CEnc (1): ACK1I8_01270 [XNI26841.1]
CBM48+GH13 (4): ACK1I8_10620 (GlgX) [XNI28651.1]; ACK1I8_21425 [XNI26487.1]; ACK1I8_13770 (TreZ) [XNI25007.1]; ACK1I8_02060 (GlgB) [XNI26995.1]
CBM50+CBM50+CBM50+CBM50+CBM50 (1): ACK1I8_05935 [XNI27745.1]
CBM51+GH27 (1): ACK1I8_04405 [XNI27445.1]
CBM66 (1): ACK1I8_05800 [XNI27719.1]
CBM92 (1): ACK1I8_05200 [XNI27603.1]
CBMnc (1): ACK1I8_21345 [XNI26471.1]